Organism: Homo sapiens

Components:
1. NUP42 (Nucleoporin NUP42, UniProt O15504)
2. MAP3K7 (Mitogen-activated protein kinase kinase kinase 7, UniProt O43318)
3. DNAJC13 (DnaJ homolog subfamily C member 13, UniProt O75165)
4. GMNN (Geminin, UniProt O75496)
5. TUSC2 (Tumor suppressor candidate 2, UniProt O75896)
6. SNUPN (Snurportin-1, UniProt O95149)
7. SLC34A2 (Sodium-dependent phosphate transport protein 2B, UniProt O95436)
8. BAG3 (BAG family molecular chaperone regulator 3, UniProt O95817)
9. ANXA2 (Annexin A2, UniProt P07355)
10. HSP90AA1 (Heat shock protein HSP 90-alpha, UniProt P07900)
11. NR3C2 (Mineralocorticoid receptor, UniProt P08235)
12. HSP90AB1 (Heat shock protein HSP 90-beta, UniProt P08238)
13. SKI (Ski oncogene, UniProt P12755)
14. SKIL (Ski-like protein, UniProt P12757)
15. LIG1 (DNA ligase 1, UniProt P18858)
16. DNAJB1 (DnaJ homolog subfamily B member 1, UniProt P25685)
17. STIP1 (Stress-induced-phosphoprotein 1, UniProt P31948)
18. HSPA4 (Heat shock 70 kDa protein 4, UniProt P34932)
19. ABL2 (Tyrosine-protein kinase ABL2, UniProt P42684)
20. POLD2 (DNA polymerase delta subunit 2, UniProt P49005)
21. GSK3B (Glycogen synthase kinase-3 beta, UniProt P49841)
22. HSPA2 (Heat shock-related 70 kDa protein 2, UniProt P54652)
23. HMGN5 (High mobility group nucleosome-binding domain-containing protein 5, UniProt P82970)
24. HSF1 (Heat shock factor protein 1, UniProt Q00613)
25. PLCB2 (1-phosphatidylinositol 4,5-bisphosphate phosphodiesterase beta-2, UniProt Q00722)
26. HSF2 (Heat shock factor protein 2, UniProt Q03933)
27. SPAG1 (Sperm-associated antigen 1, UniProt Q07617)
28. EP300 (Histone acetyltransferase p300, UniProt Q09472)
29. SCRN1 (Secernin-1, UniProt Q12765)
30. SMAD4 (SMAD family member 4, UniProt Q13485)
31. RUNX2 (Runt-related transcription factor 2, UniProt Q13950)
32. BLTP2 (Bridge-like lipid transfer protein family member 2, UniProt Q14667)
33. SF1 (Splicing factor 1, UniProt Q15637)
34. CDC37 (Hsp90 co-chaperone Cdc37, UniProt Q16543)
35. EDRF1 (Erythroid differentiation-related factor 1, UniProt Q3B7T1)
36. C3orf38 (Uncharacterized protein C3orf38, UniProt Q5JPI3)
37. UBAP2 (Ubiquitin-associated protein 2, UniProt Q5T6F2)
38. VPS13B (Intermembrane lipid transfer protein VPS13B, UniProt Q7Z7G8)
39. BCL9L (B-cell CLL/lymphoma 9-like protein, UniProt Q86UU0)
40. CCDC117 (Coiled-coil domain-containing protein 117, UniProt Q8IWD4)
41. SMAP1 (Stromal membrane-associated protein 1, UniProt Q8IYB5)
42. HDDC3 (Guanosine-3',5'-bis(diphosphate) 3'-pyrophosphohydrolase MESH1, UniProt Q8N4P3)
43. HORMAD2 (HORMA domain-containing protein 2, UniProt Q8N7B1)
44. TBCK (TBC domain-containing protein kinase-like protein, UniProt Q8TEA7)
45. HSPH1 (Heat shock protein 105 kDa, UniProt Q92598)
46. CREBBP (Histone lysine acetyltransferase CREBBP, UniProt Q92793)
47. ZNF622 (Cytoplasmic 60S subunit biogenesis factor ZNF622, UniProt Q969S3)
48. FLYWCH2 (FLYWCH family member 2, UniProt Q96CP2)
49. DNAJC2 (DnaJ homolog subfamily C member 2, UniProt Q99543)
50. DNAJC7 (DnaJ homolog subfamily C member 7, UniProt Q99615)
51. BAG1 (BAG family molecular chaperone regulator 1, UniProt Q99933)
52. DPH2 (2-(3-amino-3-carboxypropyl)histidine synthase subunit 2, UniProt Q9BQC3)
53. IFT122 (Intraflagellar transport protein 122 homolog, UniProt Q9HBG6)
54. HSPBP1 (Hsp70-binding protein 1, UniProt Q9NZL4)
55. DNAJB4 (DnaJ homolog subfamily B member 4, UniProt Q9UDY4)
56. TPX2 (Targeting protein for Xklp2, UniProt Q9ULW0)
57. TDRKH (Tudor and KH domain-containing protein, UniProt Q9Y2W6)
58. MTO1 (5-taurinomethyluridine-[tRNA] synthase subunit MTO1, mitochondrial, UniProt Q9Y2Z2)

Evidence: machine learning method evidence used in automatic assertion (ECO:0008004)

Complex: Predicted complex ABL2-ANXA2-BAG1-BAG3 and others
Complex Portal accession: CPX-26085